Oxidoreductases: acting on a sulfur group of donors (EC 1.8) in the metabolic network rhea_YERPE of Yersinia pestis

- assimilatory sulfite reductase (NADPH): hydrogen sulfide + 3 NADP(+) + 3 H2O <=> 3 NADPH + 4 H(+) + sulfite [generic compartment 1]. Genes: YPO3371 or YPO3372. EC 1.8.1.2
- peptide-methionine (S)-S-oxide reductase: [thioredoxin]-dithiol + L-methionyl-(S)-S-oxide-[protein] <=> [thioredoxin]-disulfide + L-methionyl-[protein] + H2O [generic compartment 1]. Genes: YPO3525. EC 1.8.4.11
- protein-disulfide reductase: [protein]-disulfide + NADH <=> [protein]-dithiol + NAD(+) [generic compartment 1]. Genes: YPO0345. EC 1.8.1.8
- protein-disulfide reductase: [protein]-disulfide + NADPH <=> [protein]-dithiol + NADP(+) [generic compartment 1]. Genes: YPO0345. EC 1.8.1.8
- peptide-methionine (S)-S-oxide reductase: [thioredoxin]-dithiol + L-methionine (S)-S-oxide <=> [thioredoxin]-disulfide + L-methionine + H2O [generic compartment 1]. Genes: YPO3525. EC 1.8.4.11
- peptide-methionine (R)-S-oxide reductase: [thioredoxin]-dithiol + L-methionyl-(R)-S-oxide-[protein] <=> [thioredoxin]-disulfide + L-methionyl-[protein] + H2O [generic compartment 1]. Genes: YPO2158. EC 1.8.4.12
